Organism: Arabidopsis thaliana
Source: MapMan bin assignment (Mercator4 X4, Ensembl Plants 39)

Genes assigned to this bin (124):
- AT1G01390 (UDP-Glycosyltransferase superfamily protein)
- AT1G05675 (UDP-Glycosyltransferase superfamily protein)
- AT1G06000 (UDP-Glycosyltransferase superfamily protein)
- AT1G10400 (UDP-Glycosyltransferase superfamily protein)
- AT1G50580 (UDP-Glycosyltransferase superfamily protein)
- AT1G61050 (alpha 1,4-glycosyltransferase family protein)
- AT1G64910 (UDP-Glycosyltransferase superfamily protein)
- AT1G64920 (UDP-Glycosyltransferase superfamily protein)
- AT2G16890 (UDP-Glycosyltransferase superfamily protein)
- AT2G18560 (UDP-Glycosyltransferase superfamily protein)
- AT2G18570 (UDP-Glycosyltransferase superfamily protein)
- AT2G22590 (UDP-Glycosyltransferase superfamily protein)
- AT2G22930 (UDP-Glycosyltransferase superfamily protein)
- AT2G23210 (UDP-Glycosyltransferase superfamily protein)
- AT2G28080 (UDP-Glycosyltransferase superfamily protein)
- AT2G29710 (UDP-Glycosyltransferase superfamily protein)
- AT2G30150 (UDP-Glycosyltransferase superfamily protein)
- AT2G36770 (UDP-Glycosyltransferase superfamily protein)
- AT2G36780 (UDP-Glycosyltransferase superfamily protein)
- AT2G36970 (UDP-Glycosyltransferase superfamily protein)
- AT2G38150 (alpha 1,4-glycosyltransferase family protein)
- AT2G38152 (alpha 1,4-glycosyltransferase family protein)
- AT3G02100 (UDP-Glycosyltransferase superfamily protein)
- AT3G09020 (alpha 1,4-glycosyltransferase family protein)
- AT3G22250 (UDP-Glycosyltransferase superfamily protein)
- AT3G29630 (UDP-Glycosyltransferase superfamily protein)
- AT3G46650 (UDP-Glycosyltransferase superfamily protein)
- AT3G46680 (UDP-Glycosyltransferase superfamily protein)
- AT3G46690 (UDP-Glycosyltransferase superfamily protein)
- AT3G46700 (UDP-Glycosyltransferase superfamily protein)
- AT3G46720 (UDP-Glycosyltransferase superfamily protein)
- AT3G55700 (UDP-Glycosyltransferase superfamily protein)
- AT3G55710 (UDP-Glycosyltransferase superfamily protein)
- AT4G09500 (UDP-Glycosyltransferase superfamily protein)
- AT4G14090 (UDP-Glycosyltransferase superfamily protein)
- AT4G19900 (alpha 1,4-glycosyltransferase family protein)
- AT4G27560 (UDP-Glycosyltransferase superfamily protein)
- AT4G27570 (UDP-Glycosyltransferase superfamily protein)
- AT4G36770 (UDP-Glycosyltransferase superfamily protein)
- AT5G01250 (alpha 1,4-glycosyltransferase family protein)
- AT5G05880 (UDP-Glycosyltransferase superfamily protein)
- AT5G05890 (UDP-Glycosyltransferase superfamily protein)
- AT5G05900 (UDP-Glycosyltransferase superfamily protein)
- AT5G12890 (UDP-Glycosyltransferase superfamily protein)
- AT5G14860 (UDP-Glycosyltransferase superfamily protein)
- AT5G37950 (UDP-Glycosyltransferase superfamily protein)
- AT5G38010 (UDP-Glycosyltransferase superfamily protein)
- AT5G38040 (UDP-Glycosyltransferase superfamily protein)
- AT5G49690 (UDP-Glycosyltransferase superfamily protein)
- AT5G53990 (UDP-Glycosyltransferase superfamily protein)
- AT5G54010 (UDP-Glycosyltransferase superfamily protein)
- AT5G65550 (UDP-Glycosyltransferase superfamily protein)
- ATTPS6 (UDP-Glycosyltransferase / trehalose-phosphatase family protein)
- DOGT1 (don-glucosyltransferase 1)
- EXGT-A3 (endoxyloglucan transferase A3)
- GT72B1 (UDP-Glycosyltransferase superfamily protein)
- IAGLU (indole-3-acetate beta-D-glucosyltransferase)
- TCH4 (Xyloglucan endotransglucosylase/hydrolase family protein)
- TPS10
- TPS5 (trehalose phosphatase/synthase 5)
- TPS7 (trehalose-phosphatase/synthase 7)
- TPS8 (trehalose-6-phosphatase synthase S8)
- UF3GT (UDP-glucose:flavonoid 3-o-glucosyltransferase)
- UGT71C1 (UDP-glucosyl transferase 71C1)
- UGT71C2 (UDP-glucosyl transferase 71C2)
- UGT71C3 (UDP-glucosyl transferase 71C3)
- UGT71C4 (UDP-glucosyl transferase 71C4)
- UGT71C5 (UDP-glucosyl transferase 71C5)
- UGT71D1 (UDP-glucosyl transferase 71D1)
- UGT72B3 (UDP-glucosyl transferase 72B3)
- UGT73B2 (UDP-glucosyltransferase 73B2)
- UGT73C1 (UDP-glucosyl transferase 73C1)
- UGT73C2 (UDP-glucosyl transferase 73C2)
- UGT73C6 (UDP-glucosyl transferase 73C6)
- UGT73C7 (UDP-glucosyl transferase 73C7)
- UGT73D1 (UDP-glucosyl transferase 73D1)
- UGT74D1 (UDP-glucosyl transferase 74D1)
- UGT74E2 (Uridine diphosphate glycosyltransferase 74E2)
- UGT75B1 (UDP-glucosyltransferase 75B1)
- UGT75B2 (UDP-glucosyl transferase 75B2)
- UGT76B1 (UDP-Glycosyltransferase superfamily protein)
- UGT76C1 (UDP-glucosyl transferase 76C1)
- UGT76C2 (UDP-glucosyl transferase 76C2)
- UGT76D1 (UDP-glucosyl transferase 76D1)
- UGT76E1 (UDP-glucosyl transferase 76E1)
- UGT76E11 (UDP-glucosyl transferase 76E11)
- UGT76E12 (UDP-glucosyl transferase 76E12)
- UGT76E2 (UDP-glucosyl transferase 76E2)
- UGT84A1 (UDP-Glycosyltransferase superfamily protein)
- UGT84A2 (UDP-Glycosyltransferase superfamily protein)
- UGT84A3 (UDP-Glycosyltransferase superfamily protein)
- UGT84A4 (UDP-Glycosyltransferase superfamily protein)
- UGT84B1 (UDP-glucosyl transferase 84B1)
- UGT84B2 (UDP-glucosyl transferase 84B2)
- UGT85A1 (UDP-Glycosyltransferase superfamily protein)
- UGT85A2 (UDP-glucosyl transferase 85A2)
- UGT85A3 (UDP-glucosyl transferase 85A3)
- UGT85A4 (UDP-glucosyl transferase 85A4)
- UGT85A5 (UDP-glucosyl transferase 85A5)
- UGT85A7 (UDP-glucosyl transferase 85A7)
- UGT87A2 (UDP-Glycosyltransferase superfamily protein)
- UGT88A1 (UDP-glucosyl transferase 88A1)
- XTH10 (xyloglucan endotransglucosylase/hydrolase 10)
- XTH11 (xyloglucan endotransglucosylase/hydrolase 11)
- XTH12 (xyloglucan endotransglucosylase/hydrolase 12)
- XTH13 (xyloglucan endotransglucosylase/hydrolase 13)
- XTH14 (xyloglucan endotransglucosylase/hydrolase 14)
- XTH15 (xyloglucan endotransglucosylase/hydrolase 15)
- XTH17 (xyloglucan endotransglucosylase/hydrolase 17)
- XTH18 (xyloglucan endotransglucosylase/hydrolase 18)
- XTH19 (xyloglucan endotransglucosylase/hydrolase 19)
- XTH2 (xyloglucan endotransglucosylase/hydrolase 2)
- XTH20 (xyloglucan endotransglucosylase/hydrolase 20)
- XTH21 (xyloglucan endotransglucosylase/hydrolase 21)
- XTH24 (xyloglucan endotransglucosylase/hydrolase 24)
- XTH26 (xyloglucan endotransglucosylase/hydrolase 26)
- XTH28 (xyloglucan endotransglucosylase/hydrolase 28)
- XTH29 (xyloglucan endotransglucosylase/hydrolase 29)
- XTH3 (xyloglucan endotransglucosylase/hydrolase 3)
- XTH32 (xyloglucan endotransglucosylase/hydrolase 32)
- XTH33 (xyloglucan:xyloglucosyl transferase 33)
- XTH4 (xyloglucan endotransglucosylase/hydrolase 4)
- XTH5 (xyloglucan endotransglucosylase/hydrolase 5)
- XTH9 (xyloglucan endotransglucosylase/hydrolase 9)

MapMan bin: Enzyme classification > EC_2 transferases > EC_2 > 4 glycosyltransferase
Identifier: 50.2.4
Parent bin: Enzyme classification > EC_2 transferases
